Pathway: Toluene degradation - Rhodanobacter thiooxydans
KEGG pathway rth00623
Organism: Rhodanobacter thiooxydans (Prokaryotes > Bacteria > other Gammaproteobacteria > Rhodanobacter)
Derived from the reference map by orthology, which does not show that the pathway is active here.
Class: Metabolism > Xenobiotics biodegradation and metabolism

Reactions:
- Toluene => o-Cresol. Toluene + Oxygen + NADH + H+ <=> o-Cresol + NAD+ + H2O (R03560, EC 1.14.13.243). Catalysed by phenol/toluene 2-monooxygenase (NADH) P3/A3: LRK53_10150; phenol/toluene 2-monooxygenase (NADH) P1/A1: LRK53_10140; phenol/toluene 2-monooxygenase (NADH) P2/A2: LRK53_10145; phenol/toluene 2-monooxygenase (NADH) P4/A4: LRK53_10155; phenol/toluene 2-monooxygenase (NADH) P5/A5: LRK53_10245; phenol/toluene 2-monooxygenase (NADH) P0/A0: LRK53_10135.
- o-Cresol => 2,3-Dihydroxytoluene. o-Cresol + Oxygen + NADH + H+ <=> 2,3-Dihydroxytoluene + NAD+ + H2O (R03608, EC 1.14.13.243). Catalysed by phenol/toluene 2-monooxygenase (NADH) P3/A3: LRK53_10150; phenol/toluene 2-monooxygenase (NADH) P1/A1: LRK53_10140; phenol/toluene 2-monooxygenase (NADH) P2/A2: LRK53_10145; phenol/toluene 2-monooxygenase (NADH) P4/A4: LRK53_10155; phenol/toluene 2-monooxygenase (NADH) P5/A5: LRK53_10245; phenol/toluene 2-monooxygenase (NADH) P0/A0: LRK53_10135.
- 4-Hydroxybenzaldehyde => 4-Hydroxybenzoate. 4-Hydroxybenzaldehyde + NADP+ + H2O <=> 4-Hydroxybenzoate + NADPH + H+ (R01294, EC 1.2.1.96). Catalysed by 4-hydroxybenzaldehyde dehydrogenase (NADP+): LRK53_00385.
- 3-Chloro-2-methyldienelactone => 3-Chloro-2-methylmaleylacetate. 3-Chloro-2-methyldienelactone + H2O <=> 3-Chloro-2-methylmaleylacetate (R09220, EC 3.1.1.45). Catalysed by carboxymethylenebutenolidase: LRK53_08255.
- 2-Chloro-5-methyl-cis-dienelactone => 2-Chloro-5-methylmaleylacetate. 2-Chloro-5-methyl-cis-dienelactone + H2O <=> 2-Chloro-5-methylmaleylacetate (R09222, EC 3.1.1.45). Catalysed by carboxymethylenebutenolidase: LRK53_08255.
- 4-Hydroxy-3-methylbenzaldehyde => 4-Hydroxy-3-methylbenzoate. 4-Hydroxy-3-methylbenzaldehyde + NADP+ + H2O <=> 4-Hydroxy-3-methylbenzoate + NADPH + H+ (R11195, EC 1.2.1.96). Catalysed by 4-hydroxybenzaldehyde dehydrogenase (NADP+): LRK53_00385.
